Clusters of the STRING functional association network
Organism: Papaver somniferum

Glycoside hydrolase, family 3, N-terminal domain superfamily, and Calmodulin-binding: C5167_037076, C5167_040459, MLO-3, MLO-4, MLO-6, C5167_017715, C5167_017720, C5167_017721, C5167_017713, C5167_015617, MLO-10, C5167_008562, C5167_033839, C5167_033201, C5167_003110, C5167_003153, C5167_047119, MLO-23
Positive regulation of abscisic acid-activated signaling pathway, and Calmodulin-binding: C5167_037076, C5167_040459, MLO-3, MLO-4, MLO-6, C5167_008562, C5167_033839, C5167_033201, C5167_003110
Glycoside hydrolase, family 3, N-terminal domain superfamily: C5167_017715, C5167_017720, C5167_017713, C5167_015617, C5167_003153, C5167_047119
Mixed, incl. Pseudouridine synthase, TruD, and Negative regulation of ribosome biogenesis: C5167_018789, C5167_020831, C5167_050100, C5167_003204, C5167_043899
Mixed, incl. Zinc finger, CCCH-type superfamily, and PPPDE peptidase domain: C5167_037802, C5167_037330, C5167_037723, C5167_038628, C5167_038568, C5167_038864, C5167_039558, C5167_039710, C5167_041010, C5167_020346, C5167_012059, C5167_020807, C5167_020882, C5167_012555, C5167_013386, C5167_014392, C5167_014255, C5167_014739, C5167_014381, C5167_005406, C5167_007138, C5167_005850, C5167_006233, C5167_006446, C5167_021880, C5167_023124, C5167_024171, C5167_024367, C5167_025148, C5167_025881, C5167_010297, C5167_010349, C5167_010994, C5167_010901, C5167_011289, C5167_031492, C5167_032172, C5167_034131, C5167_033268, C5167_032428, C5167_034449, C5167_034495, C5167_035406, C5167_048288, C5167_048307, C5167_049589, C5167_050070, C5167_050435, C5167_001536, C5167_001589, C5167_001464, C5167_003288, C5167_003484, C5167_003563, C5167_043408, C5167_043790, C5167_045850, C5167_045943, C5167_045944, C5167_046148
Mixed, incl. RNA-binding protein ZFP36-like, and PPPDE peptidase domain: C5167_037330, C5167_038628, C5167_038568, C5167_038864, C5167_039710, C5167_041010, C5167_012555, C5167_013386, C5167_014255, C5167_005406, C5167_007138, C5167_021880, C5167_023124, C5167_024171, C5167_024367, C5167_025148, C5167_025881, C5167_010994, C5167_010901, C5167_011289, C5167_031492, C5167_032172, C5167_034131, C5167_033268, C5167_034495, C5167_035406, C5167_050435, C5167_001536, C5167_001589, C5167_001464, C5167_003484, C5167_003563, C5167_043790, C5167_045943, C5167_045944
Mixed, incl. RNA-binding protein ZFP36-like, and PPPDE peptidase domain: C5167_037330, C5167_038628, C5167_041010, C5167_012555, C5167_013386, C5167_014255, C5167_005406, C5167_023124, C5167_024367, C5167_025148, C5167_010994, C5167_032172, C5167_033268, C5167_034495, C5167_035406, C5167_050435, C5167_001536, C5167_001589, C5167_003484, C5167_003563, C5167_043790, C5167_045943, C5167_045944
RNA-binding protein ZFP36-like, and Zinc-finger CCCH domain: C5167_037330, C5167_038628, C5167_012555, C5167_014255, C5167_005406, C5167_023124, C5167_010994, C5167_032172, C5167_033268, C5167_034495, C5167_035406, C5167_050435, C5167_001536, C5167_001589, C5167_045943, C5167_045944
RNA-binding protein ZFP36-like, and Zinc-finger CCCH domain: C5167_038628, C5167_012555, C5167_005406, C5167_023124, C5167_010994, C5167_033268, C5167_034495, C5167_035406, C5167_050435, C5167_001536, C5167_001589
RNA-binding protein ZFP36-like, and Zinc-finger CCCH domain: C5167_038628, C5167_005406, C5167_010994, C5167_035406, C5167_050435
RNA-binding protein ZFP36-like, and Zinc-binding domain present in Lin-11, Isl-1, Mec-3.: C5167_037330, C5167_014255, C5167_032172, C5167_045943, C5167_045944
PPPDE peptidase domain, and Serine carboxypeptidases, histidine active site: C5167_041010, C5167_013386, C5167_024367, C5167_003484, C5167_003563
Mixed, incl. SWIRM domain, and Heterochromatin assembly by small RNA: C5167_038568, C5167_039710, C5167_024171, C5167_025881, C5167_010901, C5167_011289, C5167_034131, C5167_001464
Mixed, incl. Zinc finger, CCCH-type superfamily, and AtC3H46-like, RNA recognition motif: C5167_037802, C5167_037723, C5167_039558, C5167_020346, C5167_012059, C5167_020807, C5167_020882, C5167_014392, C5167_014739, C5167_014381, C5167_005850, C5167_006233, C5167_006446, C5167_010297, C5167_010349, C5167_032428, C5167_034449, C5167_048288, C5167_048307, C5167_049589, C5167_050070, C5167_003288, C5167_043408, C5167_045850, C5167_046148
Mixed, incl. AtC3H46-like, RNA recognition motif, and RNA-binding protein ZFP36-like: C5167_037723, C5167_020346, C5167_014392, C5167_014739, C5167_005850, C5167_006233, C5167_006446, C5167_010297, C5167_032428, C5167_048307, C5167_049589, C5167_003288, C5167_045850, C5167_046148
AtC3H46-like, RNA recognition motif, and Galactose oxidase, central domain: C5167_037723, C5167_020346, C5167_014392, C5167_010297, C5167_046148
RNA-binding protein ZFP36-like, and Nucleosomal DNA binding: C5167_014739, C5167_006233, C5167_032428, C5167_048307, C5167_049589
E3 ubiquitin-protein ligase MGRN1/RNF157-like, and Zinc finger, CCCH-type superfamily: C5167_037802, C5167_039558, C5167_012059, C5167_020807, C5167_020882, C5167_014381, C5167_010349, C5167_034449, C5167_048288, C5167_050070, C5167_043408
Mixed, incl. E3 ubiquitin-protein ligase MGRN1/RNF157-like, and Dehydration-responsive element-binding protein 1A-I: C5167_012059, C5167_020807, C5167_020882, C5167_014381, C5167_048288, C5167_043408
Zinc finger, CCCH-type superfamily, and Triose-phosphate Transporter family: C5167_037802, C5167_039558, C5167_010349, C5167_034449, C5167_050070
Mixed, incl. Protein of unknown function (DUF1645), and Domain of unknown function DUF4057: C5167_037808, C5167_038513, C5167_040968, C5167_017739, C5167_018456, C5167_020615, C5167_013696, C5167_013764, C5167_006982, C5167_006253, C5167_006550, C5167_022466, C5167_006701, C5167_021758, C5167_022115, C5167_023390, C5167_024662, C5167_008220, C5167_010358, C5167_010924, C5167_032022, C5167_048161, C5167_050027, C5167_003205, C5167_043026, C5167_046238, C5167_047247
Mixed, incl. Cortical endoplasmic reticulum, and Response to freezing: C5167_040968, C5167_018456, C5167_020615, C5167_013764, C5167_006982, C5167_006253, C5167_006550, C5167_022466, C5167_006701, C5167_021758, C5167_022115, C5167_032022, C5167_048161, C5167_050027, C5167_003205, C5167_043026, C5167_046238, C5167_047247
Mixed, incl. Cortical endoplasmic reticulum, and Response to freezing: C5167_040968, C5167_018456, C5167_020615, C5167_006982, C5167_006253, C5167_006701, C5167_022115, C5167_032022, C5167_003205, C5167_043026, C5167_046238
Response to freezing, and Cold acclimation: C5167_040968, C5167_006982, C5167_006701, C5167_032022, C5167_043026
Myb/SANT-like DNA-binding domain 4, and RING finger protein Unkempt-like: C5167_013764, C5167_006550, C5167_022466, C5167_021758, C5167_050027, C5167_047247
Domain of unknown function DUF4057, and Plant specific eukaryotic initiation factor 4B: C5167_037808, C5167_038513, C5167_017739, C5167_008220, C5167_010358, C5167_010924
Mixed, incl. Zinc finger, CTCHY-type, and Negative regulation of protein catabolic process: C5167_036798, C5167_038175, C5167_039758, C5167_040333, C5167_038983, C5167_018756, C5167_020349, C5167_018850, C5167_012236, C5167_020877, C5167_012235, C5167_013151, C5167_014383, C5167_014148, C5167_015087, C5167_005918, C5167_004806, C5167_022900, C5167_025453, C5167_008795, C5167_008331, C5167_010873, C5167_011695, C5167_032760, C5167_033689, C5167_033534, C5167_033916, C5167_048466, C5167_049285, C5167_050060, C5167_050159, C5167_050263, C5167_000754, C5167_001239, C5167_001754, C5167_001034, C5167_003002, C5167_042709, C5167_043798, C5167_043401, C5167_044159, C5167_045761, C5167_044641, C5167_046477, C5167_046587, C5167_047327, C5167_047894, C5167_047895
Mixed, incl. Zinc finger, CTCHY-type, and Negative regulation of protein catabolic process: C5167_036798, C5167_039758, C5167_040333, C5167_038983, C5167_018756, C5167_020349, C5167_018850, C5167_012236, C5167_020877, C5167_012235, C5167_013151, C5167_014383, C5167_014148, C5167_015087, C5167_005918, C5167_004806, C5167_025453, C5167_008795, C5167_008331, C5167_011695, C5167_032760, C5167_033689, C5167_033916, C5167_048466, C5167_049285, C5167_050060, C5167_050159, C5167_050263, C5167_000754, C5167_001239, C5167_001754, C5167_003002, C5167_042709, C5167_043798, C5167_043401, C5167_044159, C5167_045761, C5167_044641, C5167_046477, C5167_046587, C5167_047327, C5167_047894, C5167_047895
Mixed, incl. Zinc finger, CTCHY-type, and Late embryogenesis abundant protein 1/2/D7: C5167_039758, C5167_038983, C5167_018756, C5167_020349, C5167_018850, C5167_012236, C5167_020877, C5167_012235, C5167_014383, C5167_004806, C5167_025453, C5167_008795, C5167_008331, C5167_048466, C5167_050060, C5167_001239, C5167_001754, C5167_042709, C5167_043798, C5167_043401, C5167_045761, C5167_046477, C5167_046587, C5167_047327, C5167_047894, C5167_047895
Mixed, incl. Zinc finger, CTCHY-type, and Late embryogenesis abundant protein 1/2/D7: C5167_020349, C5167_018850, C5167_012236, C5167_020877, C5167_012235, C5167_014383, C5167_004806, C5167_025453, C5167_048466, C5167_050060, C5167_001239, C5167_001754, C5167_042709, C5167_043798, C5167_043401, C5167_046477, C5167_047327, C5167_047894, C5167_047895
Mixed, incl. Late embryogenesis abundant protein 1/2/D7, and Telomere length regulation protein: C5167_012236, C5167_012235, C5167_025453, C5167_050060, C5167_001239, C5167_001754, C5167_042709, C5167_043798, C5167_047894, C5167_047895
Mixed, incl. Telomere length regulation protein, and Zinc-ribbon: C5167_012236, C5167_050060, C5167_001239, C5167_001754, C5167_042709
Zinc finger, CTCHY-type, and Enoyl-(Acyl carrier protein) reductase: C5167_020349, C5167_020877, C5167_014383, C5167_004806, C5167_048466, C5167_046477
Nuclear control of ATP synthase 2, and RMND1/Sif2-Sif3/Mrx10, DUF155: C5167_039758, C5167_008795, C5167_008331, C5167_045761, C5167_046587
Mixed, incl. Negative regulation of protein catabolic process, and Protein of unknown function DUF3675: C5167_036798, C5167_040333, C5167_013151, C5167_014148, C5167_015087, C5167_005918, C5167_011695, C5167_032760, C5167_033689, C5167_033916, C5167_049285, C5167_050159, C5167_050263, C5167_000754, C5167_003002, C5167_044159, C5167_044641
Mixed, incl. Protein of unknown function DUF3675, and Negative regulation of organ growth: C5167_036798, C5167_040333, C5167_013151, C5167_014148, C5167_015087, C5167_005918, C5167_033689, C5167_033916, C5167_050159, C5167_003002
Mixed, incl. Negative regulation of organ growth, and Protein of unknown function DUF3675: C5167_013151, C5167_014148, C5167_005918, C5167_033689, C5167_050159
Negative regulation of protein catabolic process, and Early nodulin-like protein domain: C5167_032760, C5167_049285, C5167_050263, C5167_000754, C5167_044159, C5167_044641
Mixed, incl. Kelch, and Ubiquitin conserved site: C5167_036933, C5167_036938, C5167_037153, C5167_039403, C5167_013511, C5167_005165, C5167_006423, C5167_006076, C5167_006425, C5167_023469, C5167_024473, C5167_007984, C5167_008431, C5167_009077, C5167_009753, C5167_032784, C5167_034794, C5167_048802, C5167_050787, C5167_002943, C5167_003469
Mostly uncharacterized, incl. Ubiquitin conserved site, and DHH phosphoesterase superfamily: C5167_013511, C5167_006423, C5167_006076, C5167_006425, C5167_023469, C5167_024473, C5167_007984, C5167_009077, C5167_032784, C5167_034794, C5167_050787, C5167_002943, C5167_003469
